AMP biosynthesis via salvage pathway in Azotobacter chroococcum NCIMB 8003

Class: Purine metabolism. Proteins placed by automatic annotation (unreviewed entries).

Sub-pathway: AMP from ADP
Step 1 of 1: adenylate kinase (EC 2.7.4.3). Genes: adk (Achr_11010, A0A0C4WQN6)
  AMP + ATP = 2 ADP [RHEA:12973]
